N(7)-methylguanine-tRNA biosynthesis in Operophtera brumata

Class: tRNA modification. Proteins placed by automatic annotation (unreviewed entries).

Other members. Genes: OBRU01_11479 (A0A0L7L6M5)
